A KEGG organism pathway
Organism: Thermococcus paralvinellae (Prokaryotes > Archaea > Methanobacteriota > Thermococcus)
Projected from a reference pathway through KEGG orthologs, so not all of it need apply to this organism.

## Genes
* TES1_0577: glycosyl transferase family protein 1 [K11936; EC 2.4.1.-]

The pathway described above: Exopolysaccharide biosynthesis - Thermococcus paralvinellae
KEGG pathway ths00543
Class: Metabolism > Glycan biosynthesis and metabolism

Extracellular polysaccharides or exopolysaccharides (EPS) are diverse macromolecules synthesized by microorganisms and secreted into the surrounding environment. Major parts of biofilms for bacterial communities are formed by exopolysaccharides, such as colonic acid, alginate, Psl polysaccharide, poly-N-acetyl-glucosamine and vibrio polysaccharide. Other examples of EPSs include amylovoran and stewartan in plant-pathogenic bacteria, as well as industrially used xanthan.
